Methionine Metabolism in Streptomyces thermolilacinus SPC6
Subsystem of EMBL GEMs Streptomyces thermolilacinus SPC6, a genome-scale metabolic model of Streptomyces thermolilacinus SPC6. It holds 19 reactions and 17 genes.
The model file names no subsystems; reactions are grouped by the subsystem or pathway that their identifiers have in BiGG, VMH, KEGG or MetaCyc, so a group may be only a fragment of its pathway.

1. Homoserine O trans acetylase (HSERTA), EC 2.3.1.31
   Acetyl-CoA + L-Homoserine <=> CoA + O Acetyl L homoserine  (cytosol)
   Genes: WP_079147922.1

2. O acetylhomoserine  thiol  lyase (AHSERL2), EC 2.5.1.49
   Hydrogen sulfide + O Acetyl L homoserine => Acetate + H+ + L-Homocysteine  (cytosol)
   Genes: WP_079147922.1

3. Adenosylhomocysteinase (AHCi), EC 3.3.1.1
   S-Adenosyl-L-homocysteine + H2O <=> Adenosine + L-Homocysteine  (cytosol)
   Genes: WP_023588381.1

4. Cystathionine beta synthase (CYSTS), EC 4.2.1.22
   L-Homocysteine + L-Serine => L-Cystathionine + H2O  (cytosol)
   Genes: WP_023588314.1 or WP_023589780.1

5. Cystathionine g lyase (CYSTGL), EC 4.4.1.1
   L-Cystathionine + H2O => 2-Oxobutanoate + L-Cysteine + Ammonium  (cytosol)
   Genes: WP_023587722.1

6. O-succinylhomoserine lyase (L-cysteine) (SHSL1), EC 2.5.1.48
   L-Cysteine + O-Succinyl-L-homoserine => L-Cystathionine + H+ + Succinate  (cytosol)
   Genes: WP_023587722.1 or (WP_023586821.1 and WP_079147922.1)

7. Cystathionine b-lyase (CYSTL), EC 4.4.1.8
   L-Cystathionine + H2O => L-Homocysteine + Ammonium + Pyruvate  (cytosol)
   Genes: WP_023587895.1 or WP_079147922.1

8. Homocysteine S-methyltransferase (HCYSMT), EC 2.1.1.10
   S-Adenosyl-L-methionine + L-Homocysteine => S-Adenosyl-L-homocysteine + H+ + L-Methionine  (cytosol)
   Genes: WP_023587196.1 or WP_023590861.1

9. Cytosine 5 methyltransferase (CYTOM), EC 2.1.1.37
   S-Adenosyl-L-methionine + Cytosine <=> S-Adenosyl-L-homocysteine + H+ + 5-Methylcytosine  (cytosol)

10. Methionine adenosyltransferase (METAT), EC 2.5.1.6
   ATP + H2O + L-Methionine => S-Adenosyl-L-methionine + Phosphate + Diphosphate  (cytosol)
   Genes: WP_023589667.1

11. Methionine g lyase (METGL), EC 4.4.1.11
   H2O + L-Methionine => 2-Oxobutanoate + Ammonium + Methanethiol  (cytosol)
   Genes: WP_079147922.1

12. Methionine oxidation (spontaneous) (METOX1s)
   Hydrogen peroxide + L-Methionine => H2O + L-Methionine Sulfoxide  (cytosol)
   Genes: none (spontaneous)

13. L-methionine-S-oxide reductase (METSOXR1), EC 1.8.4.14
   L-Methionine Sulfoxide + Reduced thioredoxin => H2O + L-Methionine + Oxidized thioredoxin  (cytosol)
   Genes: (WP_023586825.1 and WP_023587693.1) or (WP_023586825.1 and WP_023591093.1) or (WP_023586825.1 and WP_028963797.1)

14. Methionine oxidation 2 (spontaneous) (METOX2s)
   Hydrogen peroxide + L-Methionine => H2O + L-methionine-R-sulfoxide  (cytosol)
   Genes: none (spontaneous)

15. L-methionine-R-sulfoxide reductase (METSOXR2), EC 1.8.4.14
   L-methionine-R-sulfoxide + Reduced thioredoxin => H2O + L-Methionine + Oxidized thioredoxin  (cytosol)
   Genes: WP_023590547.1

16. Methionine synthase (METS), EC 2.1.1.13
   5-Methyltetrahydrofolate + L-Homocysteine => H+ + L-Methionine + 5,6,7,8-Tetrahydrofolate  (cytosol)
   Genes: WP_023589505.1

17. Homoserine O-succinyltransferase (HSST), EC 2.3.1.46
   L-Homoserine + Succinyl-CoA => CoA + O-Succinyl-L-homoserine  (cytosol)
   Genes: WP_023588843.1

18. O-succinylhomoserine lyase (H2S) (SHSL2r), EC 2.5.1.48
   Hydrogen sulfide + O-Succinyl-L-homoserine => H+ + L-Homocysteine + Succinate  (cytosol)
   Genes: WP_023587722.1 or WP_079147922.1

19. O succinylhomoserine lyase  elimination   reversible (SHSL4r), EC 4.2.99.9
   H2O + O-Succinyl-L-homoserine => 2-Oxobutanoate + H+ + Ammonium + Succinate  (cytosol)
   Genes: WP_023587722.1 or (WP_023586821.1 and WP_079147922.1)

Genes: WP_023588381.1, WP_079147922.1, WP_023587722.1, WP_023587895.1, WP_023588314.1, WP_023589780.1, WP_023587196.1, WP_023590861.1, WP_023588843.1, WP_023589667.1, WP_023589505.1, WP_023586825.1, WP_023587693.1, WP_023591093.1, WP_028963797.1, WP_023590547.1, WP_023586821.1